MapMan bin: Phytohormone action > signalling peptides > NCRP (non-cysteine-rich-peptide) category > DVL/ROT-peptide activity
Species: Zea mays
Database: MapMan bin assignment (PLAZA 5.0)
Identifier: 11.10.1.6
Parent bin: Phytohormone action > signalling peptides > NCRP (non-cysteine-rich-peptide) category
Child terms with annotated genes: Phytohormone action > signalling peptides > NCRP (non-cysteine-rich-peptide) category > DVL/ROT-peptide activity > DVL/RTFL-precursor polypeptide (8)

Phytohormone action > signalling peptides > NCRP (non-cysteine-rich-peptide) category > DVL/ROT-peptide activity > DVL/RTFL-precursor polypeptide (8):
LOC100275904, Zm00001eb355880, Zm00001eb367930, LOC100193795, LOC100277232, Zm00001eb294730, Zm00001eb122380, Zm00001eb136340
